A KEGG organism pathway
Organism: Haemaphysalis longicornis (longhorned tick) (Eukaryotes > Animals > other Arthropods > Chelicerates)
Derived from the reference map by orthology, which does not show that the pathway is active here.
Only part of this genome's gene assignments is listed here.

## Reactions
  alpha-D-Glucose => alpha-D-Glucose 6-phosphate. ATP + alpha-D-Glucose <=> ADP + alpha-D-Glucose 6-phosphate (R01786, EC 2.7.1.1). Catalysed by hexokinase: Hex-a (144156116).
  UDP-glucose => UDP-glucuronate. UDP-glucose + H2O + 2 NAD+ <=> UDP-glucuronate + 2 NADH + 2 H+ (R00286, EC 1.1.1.22). Catalysed by UDPglucose 6-dehydrogenase: Sgl (144174451).
  D-Mannose => D-Mannose 6-phosphate. ATP + D-Mannose <=> ADP + D-Mannose 6-phosphate (R01326, EC 2.7.1.1). Catalysed by hexokinase: Hex-a.
  D-Glucosamine => D-Glucosamine 6-phosphate. ATP + D-Glucosamine <=> ADP + D-Glucosamine 6-phosphate (R01961, EC 2.7.1.1). Catalysed by hexokinase: Hex-a.
  D-Fructose => D-Fructose 6-phosphate. ATP + D-Fructose <=> ADP + D-Fructose 6-phosphate (R00760, EC 2.7.1.1). Catalysed by hexokinase: Hex-a.

This pathway is Amino sugar and nucleotide sugar metabolism - Haemaphysalis longicornis (longhorned tick).
KEGG pathway hlg00520
Class: Metabolism > Glycan biosynthesis and metabolism
